UDP-alpha-D-glucuronate biosynthesis in Cladophialophora bantiana CBS 173.52

Class: Nucleotide-sugar biosynthesis. Proteins placed by automatic annotation (unreviewed entries).

Sub-pathway: UDP-alpha-D-glucuronate from UDP-alpha-D-glucose
Step 1 of 1: UDP-glucose 6-dehydrogenase (EC 1.1.1.22). Genes: Z519_06537 (A0A0D2HPB8)
  UDP-alpha-D-glucose + 2 NAD(+) + H2O = UDP-alpha-D-glucuronate + 2 NADH + 3 H(+) [RHEA:23596]
